# Aminoacyl-tRNA biosynthesis - Pseudomonas kermanshahensis
KEGG pathway pkm00970
Organism: Pseudomonas kermanshahensis (Prokaryotes > Bacteria > other Gammaproteobacteria > Pseudomonas)
Genes are placed on KEGG's reference pathway by orthology. The organism may not use every step.
Only part of this genome's gene assignments is listed here.
Class: Genetic Information Processing > Translation

Reactions:
- L-Tyrosine => L-Tyrosyl-tRNA(Tyr). ATP + L-Tyrosine + tRNA(Tyr) <=> AMP + Diphosphate + L-Tyrosyl-tRNA(Tyr) (R02918, EC 6.1.1.1). Catalysed by tyrosyl-tRNA synthetase: tyrS (PZ739_02240).
- L-Alanine => L-Alanyl-tRNA. ATP + L-Alanine + tRNA(Ala) <=> AMP + Diphosphate + L-Alanyl-tRNA (R03038, EC 6.1.1.7). Catalysed by alanyl-tRNA synthetase: alaS (PZ739_20650).
- L-Arginine => L-Arginyl-tRNA(Arg). ATP + L-Arginine + tRNA(Arg) <=> AMP + Diphosphate + L-Arginyl-tRNA(Arg) (R03646, EC 6.1.1.19). Catalysed by arginyl-tRNA synthetase: argS (PZ739_26195).
- L-Asparaginyl-tRNA(Asn) => L-Aspartyl-tRNA(Asn). L-Asparaginyl-tRNA(Asn) + L-Glutamate + Orthophosphate + ADP <=> L-Aspartyl-tRNA(Asn) + L-Glutamine + ATP + H2O (R04212, EC 6.3.5.6). Catalysed by aspartyl-tRNA(Asn)/glutamyl-tRNA(Gln) amidotransferase subunit A: gatA (PZ739_04595); aspartyl-tRNA(Asn)/glutamyl-tRNA(Gln) amidotransferase subunit B: gatB (PZ739_04590); aspartyl-tRNA(Asn)/glutamyl-tRNA(Gln) amidotransferase subunit C: gatC (PZ739_04600).
- L-Cysteine => L-Cysteinyl-tRNA(Cys). ATP + L-Cysteine + tRNA(Cys) <=> AMP + Diphosphate + L-Cysteinyl-tRNA(Cys) (R03650, EC 6.1.1.16). Catalysed by cysteinyl-tRNA synthetase: cysS (PZ739_12745).
- L-Glutamine => Glutaminyl-tRNA. ATP + L-Glutamine + tRNA(Gln) <=> AMP + Diphosphate + Glutaminyl-tRNA (R03652, EC 6.1.1.18). Catalysed by glutaminyl-tRNA synthetase: PZ739_12740.
- Glutaminyl-tRNA => L-Glutamyl-tRNA(Gln). Glutaminyl-tRNA + L-Glutamate + Orthophosphate + ADP <=> L-Glutamyl-tRNA(Gln) + L-Glutamine + ATP + H2O (R03905, EC 6.3.5.7). Catalysed by aspartyl-tRNA(Asn)/glutamyl-tRNA(Gln) amidotransferase subunit A: gatA; aspartyl-tRNA(Asn)/glutamyl-tRNA(Gln) amidotransferase subunit B: gatB; aspartyl-tRNA(Asn)/glutamyl-tRNA(Gln) amidotransferase subunit C: gatC.
- Glycine => Glycyl-tRNA(Gly). ATP + Glycine + tRNA(Gly) <=> AMP + Diphosphate + Glycyl-tRNA(Gly) (R03654, EC 6.1.1.14). Catalysed by glycyl-tRNA synthetase alpha chain: glyQ (PZ739_00080); glycyl-tRNA synthetase beta chain: glyS (PZ739_00075).
- L-Histidine => L-Histidyl-tRNA(His). ATP + L-Histidine + tRNA(His) <=> AMP + Diphosphate + L-Histidyl-tRNA(His) (R03655, EC 6.1.1.21). Catalysed by histidyl-tRNA synthetase: hisS (PZ739_04395).
- L-Isoleucine => L-Isoleucyl-tRNA(Ile). ATP + L-Isoleucine + tRNA(Ile) <=> AMP + Diphosphate + L-Isoleucyl-tRNA(Ile) (R03656, EC 6.1.1.5). Catalysed by isoleucyl-tRNA synthetase: ileS (PZ739_03165).
- L-Leucine => L-Leucyl-tRNA. ATP + L-Leucine + tRNA(Leu) <=> AMP + Diphosphate + L-Leucyl-tRNA (R03657, EC 6.1.1.4). Catalysed by leucyl-tRNA synthetase: leuS (PZ739_24675).
- L-Lysine => L-Lysyl-tRNA. ATP + L-Lysine + tRNA(Lys) <=> AMP + Diphosphate + L-Lysyl-tRNA (R03658, EC 6.1.1.6). Catalysed by lysyl-tRNA synthetase, class II: lysS (PZ739_05470).
- L-Methionine => L-Methionyl-tRNA. ATP + L-Methionine + tRNA(Met) <=> AMP + Diphosphate + L-Methionyl-tRNA (R03659, EC 6.1.1.10). Catalysed by methionyl-tRNA synthetase: metG (PZ739_22175).
- L-Methionyl-tRNA + 10-Formyltetrahydrofolate <=> Tetrahydrofolate + N-Formylmethionyl-tRNA (R03940, EC 2.1.2.9). Catalysed by methionyl-tRNA formyltransferase: fmt (PZ739_00110).
- L-Phenylalanine => L-Phenylalanyl-tRNA(Phe). ATP + L-Phenylalanine + tRNA(Phe) <=> AMP + Diphosphate + L-Phenylalanyl-tRNA(Phe) (R03660, EC 6.1.1.20). Catalysed by phenylalanyl-tRNA synthetase alpha chain: pheS (PZ739_17635); phenylalanyl-tRNA synthetase beta chain: pheT (PZ739_17630).
- L-Proline => L-Prolyl-tRNA(Pro). ATP + L-Proline + tRNA(Pro) <=> AMP + Diphosphate + L-Prolyl-tRNA(Pro) (R03661, EC 6.1.1.15). Catalysed by prolyl-tRNA synthetase: PZ739_21675.
- L-Serine => L-Seryl-tRNA(Ser). ATP + L-Serine + tRNA(Ser) <=> AMP + Diphosphate + L-Seryl-tRNA(Ser) (R03662, EC 6.1.1.11). Catalysed by seryl-tRNA synthetase: serS (PZ739_18695).
- L-Threonine => L-Threonyl-tRNA(Thr). ATP + L-Threonine + tRNA(Thr) <=> AMP + Diphosphate + L-Threonyl-tRNA(Thr) (R03663, EC 6.1.1.3). Catalysed by threonyl-tRNA synthetase: thrS (PZ739_17655).
- L-Tryptophan => L-Tryptophanyl-tRNA(Trp). ATP + L-Tryptophan + tRNA(Trp) <=> AMP + Diphosphate + L-Tryptophanyl-tRNA(Trp) (R03664, EC 6.1.1.2). Catalysed by tryptophanyl-tRNA synthetase: PZ739_23335.
- L-Valine => L-Valyl-tRNA(Val). ATP + L-Valine + tRNA(Val) <=> AMP + Diphosphate + L-Valyl-tRNA(Val) (R03665, EC 6.1.1.9). Catalysed by valyl-tRNA synthetase: PZ739_04830.
- L-Aspartate => L-Aspartyl-tRNA(Asp). tRNA(Asp) + L-Aspartate + ATP <=> L-Aspartyl-tRNA(Asp) + Diphosphate + AMP (R05577, EC 6.1.1.12). Catalysed by aspartyl-tRNA synthetase: aspS (PZ739_21635).
- L-Glutamate => L-Glutamyl-tRNA(Glu). tRNA(Glu) + L-Glutamate + ATP <=> L-Glutamyl-tRNA(Glu) + Diphosphate + AMP (R05578, EC 6.1.1.17). Catalysed by glutamyl-tRNA synthetase: gltX (PZ739_07565).
- L-Serine => L-Seryl-tRNA(Sec). ATP + L-Serine + tRNA(Sec) <=> AMP + Diphosphate + L-Seryl-tRNA(Sec) (R08218, EC 6.1.1.11). Catalysed by seryl-tRNA synthetase: serS.
- L-Seryl-tRNA(Sec) => L-Selenocysteinyl-tRNA(Sec). L-Seryl-tRNA(Sec) + Selenophosphoric acid <=> L-Selenocysteinyl-tRNA(Sec) + Orthophosphate (R08219, EC 2.9.1.1). Catalysed by L-seryl-tRNA(Ser) seleniumtransferase: selA (PZ739_02585).
